Biotin biosynthesis II

Organism: Vigna angularis
Source: Plant Reactome R-VAN-1119610; GO: biotin biosynthetic process (GO:0009102)

Inferred computationally, by protein orthology, from the curated rice pathway; names of forms and residue numbers follow that pathway's proteins.

Parent pathway: Cofactor biosyntheses

Steps in order:

Step 1. 8-amino-7-oxononanoate synthase
pimeloyl-CoA + L-Ala -> 7-keto-8-aminopelargonate + CO2 + CoA-SH
Compartment: cytosol
Catalysed by: 8-amino-7-oxononanoate synthase, 8-amino-7-oxononanoate synthase activity (EC 2.3.1.47)
Where:
  L-Ala = L-alanine zwitterion
  7-keto-8-aminopelargonate = 8-amino-7-oxononanoic acid
  CoA-SH = coenzyme A(4-)
  8-amino-7-oxononanoate synthase = any of LOC108338345, Homologues of Threonine aldolase, LOC108345836
  Homologues of Threonine aldolase = any of LR48_Vigan845s002200, LR48_Vigan10g157000
Followed by: step 2

Step 2. adenosylmethionine--8-amino-7-oxononanoate aminotransferase
7-keto-8-aminopelargonate + AdoMet -> S-adenosyl-4-methylthio-2-oxobutanoate + 7,8-diaminopelargonate
Compartment: cytosol
Catalysed by: adenosylmethionine--8-amino-7-oxononanoate transaminase, S-adenosyl-L-methionine:8-amino-7-oxononanoate transaminase activity (EC 2.6.1.62)
Where:
  AdoMet = S-adenosyl-L-methionine zwitterion
  S-adenosyl-4-methylthio-2-oxobutanoate = S-adenosyl-4-methylthio-2-oxobutanoic acid
  7,8-diaminopelargonate = 7,8-diaminononanoic acid
  adenosylmethionine--8-amino-7-oxononanoate transaminase = any of LR48_Vigan08g193500, Homologues of aminotransferase (LOC_OS05G39770.1), LOC108334293, LOC108322165
  Homologues of aminotransferase (LOC_OS05G39770.1) = any of LOC108328132, LOC108346215

Step 3. biotin synthase
a sulfurated sulfur donor + a sulfur donor + dethiobiotin -> an unsulfurated sulfur acceptor + 9-mercaptodethiobiotin
Compartment: cytosol
Catalysed by: LOC108338808, biotin synthase activity (EC 2.8.1.6)
Followed by: step 4

Step 4. biotin synthase
9-mercaptodethiobiotin -> Btn
Compartment: cytosol
Catalysed by: LOC108338808, biotin synthase activity (EC 2.8.1.6)
Where:
  Btn = biotin

Participating genes (10): LOC108322165, LOC108328132, LOC108334293, LOC108338345, LOC108338808, LOC108345836, LOC108346215, LR48_Vigan08g193500, LR48_Vigan10g157000, LR48_Vigan845s002200